Protein translocation > nucleus > nucleocytoplasmic transport > nuclear pore complex (NPC) > cytoplasmic filaments > nucleoporin (NUP214)
Elaeis guineensis, MapMan bin assignment (PLAZA 5.0)

Identifier: 23.5.1.1.7.1
Parent bin: Protein translocation > nucleus > nucleocytoplasmic transport > nuclear pore complex (NPC) > cytoplasmic filaments

Genes assigned to this bin (1):
- p5.00_sc00033_p0182
